A KEGG organism pathway
Organism: Chenopodium album (lamb's quarters)
Projected from a reference pathway through KEGG orthologs, so not all of it need apply to this organism.
Only part of this genome's gene assignments is listed here.

## Reaction sequence 1 (genes listed for only part of it)
(1) Nitrate => Nitrite. Nitrite + NAD+ + H2O <=> Nitrate + NADH + H+ (R00794, EC 1.7.1.1, 1.7.1.2). Catalysed by nitrate reductase (NAD(P)H): LOC145586970 (145586970), LOC145614665 (145614665), LOC145639794 (145639794). Alternatively: Nitrite + NADP+ + H2O <=> Nitrate + NADPH + H+ (R00796, EC 1.7.1.2, 1.7.1.3). Catalysed by nitrate reductase (NAD(P)H): LOC145586970, LOC145614665, LOC145639794.
(2) Nitrite => Ammonia. Reaction R00790 or R00787 or R00789.

## Further reactions
  L-Glutamine => L-Glutamate. 2 L-Glutamate + 2 Oxidized ferredoxin <=> L-Glutamine + 2-Oxoglutarate + 2 Reduced ferredoxin + 2 H+ (R00021, EC 1.4.7.1). Catalysed by glutamate synthase (ferredoxin): LOC145583279 (145583279), LOC145609270 (145609270), LOC145632318 (145632318).
  L-Glutamate <=> Ammonia. L-Glutamate + NAD+ + H2O <=> 2-Oxoglutarate + Ammonia + NADH + H+ (R00243, EC 1.4.1.3). Catalysed by glutamate dehydrogenase (NAD(P)+): LOC145583164 (145583164), LOC145607866 (145607866), LOC145632160 (145632160).
  L-Glutamate <=> Ammonia. L-Glutamate + NADP+ + H2O <=> 2-Oxoglutarate + Ammonia + NADPH + H+ (R00248, EC 1.4.1.3, 1.4.1.4). Catalysed by glutamate dehydrogenase (NAD(P)+): LOC145583164, LOC145607866, LOC145632160; glutamate dehydrogenase (NADP+): LOC145558616 (145558616), LOC145587884 (145587884), LOC145620770 (145620770).
  L-Glutamine => L-Glutamate. 2 L-Glutamate + NAD+ <=> L-Glutamine + 2-Oxoglutarate + NADH + H+ (R00093, EC 1.4.1.14). Catalysed by glutamate synthase (NADH): LOC145562710 (145562710), LOC145606593 (145606593), LOC145631608 (145631608).
  CO2 => HCO3-. HCO3- + H+ <=> CO2 + H2O (R10092, EC 4.2.1.1). Catalysed by carbonic anhydrase: LOC145572438 (145572438), LOC145572440 (145572440), LOC145572441 (145572441), LOC145572543 (145572543), LOC145572544 (145572544), LOC145610968 (145610968), LOC145610997 (145610997), LOC145611897 (145611897), LOC145611934 (145611934), LOC145616234 (145616234), LOC145617213 (145617213), LOC145617434 (145617434), LOC145617741 (145617741), LOC145618373 (145618373), LOC145618427 (145618427), LOC145623860 (145623860).
  Formamide => Ammonia + Formate. Formamide + H2O <=> Formate + Ammonia (R00524, EC 3.5.1.49). Catalysed by formamidase: LOC145561876 (145561876), LOC145600970 (145600970).

This pathway is Nitrogen metabolism - Chenopodium album (lamb's quarters).
KEGG pathway calb00910
Class: Metabolism > Energy metabolism

## Modules complete in this genome
  Assimilatory nitrate reduction, nitrate => ammonia (M00531)
